# O-Antigen repeat unit biosynthesis - Ligilactobacillus faecis
KEGG pathway lfd00542
Organism: Ligilactobacillus faecis (Prokaryotes > Bacteria > Bacilli > Ligilactobacillus)
Derived from the reference map by orthology, which does not show that the pathway is active here.
Class: Metabolism > Glycan biosynthesis and metabolism

O-antigen is a repetitive glycan polymer synthesized as the most variable part in the lipopolysaccharide (LPS) biosynthesis (map00541). Structural diversity of O-antigen repeat units results from genetic diversity as summarized here for completely sequenced Escherichia coli genomes, many of which are for pathogenic strains.

Genes
QFX10_07255: MraY family glycosyltransferase [K02851; EC 2.7.8.33, 2.7.8.35]
